Gut microbiome atlas model msp_1064: Nitrotoluene degradation
Organism: unclassified Veillonellaceae (metagenomic species pangenome msp_1064)
3 reactions.
The model file names no subsystems; reactions are grouped by the subsystem or pathway that their identifiers have in BiGG, VMH, KEGG or MetaCyc, so a group may be only a fragment of its pathway.

1. rxn07804, EC 1.-.-.-
   2 NADPH + 2 H+ + Trinitrotoluene => H2O + 2 NADP + 4-Hydroxylamino-2,6-dinitrotoluene  (cytosol)

2. rxn07807, EC 1.-.-.-
   2 NADH + 2 H+ + Trinitrotoluene => H2O + 2 NAD + 4-Hydroxylamino-2,6-dinitrotoluene  (cytosol)

3. rxn07832, EC 1.-.-.-
   2 NADH + 2 H+ + Trinitrotoluene <=> H2O + 2 NAD + 2-Hydroxylamino-4,6-dinitrotoluene  (cytosol)